Phosphatidylethanolamine biosynthesis in Mucor ambiguus

Class: Phospholipid metabolism. Proteins placed by automatic annotation (unreviewed entries).

Sub-pathway: phosphatidylethanolamine from CDP-diacylglycerol
Step 2 of 2: phosphatidylserine decarboxylase (EC 4.1.1.65). Genes: PSD1 (MAM1_0097c05097, A0A0C9LUU3), PSD2 (MAM1_0256c08811, A0A0C9MF59), PSD2 (MAM1_0120d05846, A0A0C9MGF5)
  a 1,2-diacyl-sn-glycero-3-phospho-L-serine + H(+) = a 1,2-diacyl-sn-glycero-3-phosphoethanolamine + CO2 [RHEA:20828]

Not placed at a step:
Other members. Genes: MAM1_0098c05155 (A0A0C9M6X1), MAM1_0036d02673 (A0A0C9MJB8)
